Thiamine diphosphate biosynthesis in Alcaligenes pakistanensis

Class: Cofactor biosynthesis. Proteins placed by automatic annotation (unreviewed entries).

Sub-pathway: thiamine phosphate from 4-amino-2-methyl-5-diphosphomethylpyrimidine and 4-methyl-5-(2-phosphoethyl)-thiazole
Step 1 of 1: thiamine phosphate synthase (EC 2.5.1.3). Genes: thiE (GCM10010096_20370, A0A8H9IJD9)
  4-methyl-5-(2-phosphooxyethyl)-thiazole + 4-amino-2-methyl-5-(diphosphooxymethyl)pyrimidine + H(+) = thiamine phosphate + diphosphate [RHEA:22328]
  2-[(2R,5Z)-2-carboxy-4-methylthiazol-5(2H)-ylidene]ethyl phosphate + 4-amino-2-methyl-5-(diphosphooxymethyl)pyrimidine + 2 H(+) = thiamine phosphate + CO2 + diphosphate [RHEA:47844]
  2-(2-carboxy-4-methylthiazol-5-yl)ethyl phosphate + 4-amino-2-methyl-5-(diphosphooxymethyl)pyrimidine + 2 H(+) = thiamine phosphate + CO2 + diphosphate [RHEA:47848]

Sub-pathway: thiamine diphosphate from thiamine phosphate
Step 1 of 1: thiamine-phosphate kinase (EC 2.7.4.16). Genes: thiL (GCM10010096_19010, A0A8H9IP19)
  thiamine phosphate + ATP = thiamine diphosphate + ADP [RHEA:15913]

Not placed at a step:
Member: phosphomethylpyrimidine synthase (EC 4.1.99.17). Genes: thiC (GCM10010096_20530, A0A8H9IKK9)
  5-amino-1-(5-phospho-beta-D-ribosyl)imidazole + S-adenosyl-L-methionine = 4-amino-2-methyl-5-(phosphooxymethyl)pyrimidine + CO + 5'-deoxyadenosine + formate + L-methionine + 3 H(+) [RHEA:24840]
Member: thiazole synthase (EC 2.8.1.10). Genes: thiG (GCM10010096_21160, A0A8H9M5Q5)
  [ThiS sulfur-carrier protein]-C-terminal-Gly-aminoethanethioate + 2-iminoacetate + 1-deoxy-D-xylulose 5-phosphate = [ThiS sulfur-carrier protein]-C-terminal Gly-Gly + 2-[(2R,5Z)-2-carboxy-4-methylthiazol-5(2H)-ylidene]ethyl phosphate + 2 H2O + H(+) [RHEA:26297]
Other members. Genes: thiD (GCM10010096_20360, A0A8H9IPC5), thiD (GCM10010096_21170, A0A8H9M8V9)
